# Enzyme classification > EC_2 transferases > EC_2.3 acyltransferase

Organism: Micromonas commoda
Source: MapMan bin assignment (PLAZA 5.0)

Genes assigned to this bin (4):
MCO04G329, MCO15G427, MCO04G271, MCO13G220

Identifier: 50.2.3
Parent bin: Enzyme classification > EC_2 transferases
